Streptomycin biosynthesis in Pusillimonas sp. T7-7
Subsystem of KBase model GCF_000209655.1, a genome-scale metabolic model of Pusillimonas sp. T7-7. It holds 5 reactions and 8 genes.
The model file names no subsystems; reactions are grouped by the subsystem or pathway that their identifiers have in BiGG, VMH, KEGG or MetaCyc, so a group may be only a fragment of its pathway.

1. dTTP:alpha-D-glucose-1-phosphate thymidylyltransferase, EC 2.7.7.24
   Glucose-1-phosphate + TTP <-> PPi + dTDPglucose  (cytosol)
   Genes: PT7_RS00185 and PT7_RS15540

2. dTDPglucose 4,6-hydro-lyase, EC 4.2.1.46
   dTDPglucose -> H2O + dTDP-4-oxo-6-deoxy-D-glucose  (cytosol)
   Genes: PT7_RS15545 and PT7_RS15405

3. dTDP-4-dehydro-6-deoxy-D-glucose 3,5-epimerase, EC 5.1.3.13
   dTDP-4-oxo-6-deoxy-D-glucose <-> dTDP-4-oxo-L-rhamnose  (cytosol)
   Genes: PT7_RS15380

4. dTDP-6-deoxy-L-mannose:NADP+ 4-oxidoreductase, EC 1.1.1.133
   NADP + dTDP-rhamnose <-> NADPH + H+ + dTDP-4-oxo-L-rhamnose  (cytosol)
   Genes: PT7_RS15385

5. 1D-myo-Inositol 3-phosphate phosphohydrolase, EC 3.1.3.25
   H2O + Inositol 3-phosphate -> Phosphate + L-Inositol  (cytosol)
   Genes: PT7_RS00125 and PT7_RS01005

Genes: PT7_RS15380, PT7_RS15545, PT7_RS15405, PT7_RS00185, PT7_RS15540, PT7_RS00125, PT7_RS01005, PT7_RS15385